A KEGG organism pathway
Organism: Petrocella atlantisensis (Prokaryotes > Bacteria > Clostridia > Petrocella)
The steps and any description are KEGG's general ones. This genome's genes are matched to them by orthology.

Reaction sequence 1:
1. 5-Phospho-alpha-D-ribose 1-diphosphate <=> 1-(5-Phospho-D-ribosyl)-ATP. 1-(5-Phospho-D-ribosyl)-ATP + Diphosphate <=> ATP + 5-Phospho-alpha-D-ribose 1-diphosphate (R01071, EC 2.4.2.17). Catalysed by ATP phosphoribosyltransferase: hisG (PATL70BA_0097); ATP phosphoribosyltransferase regulatory subunit: hisZ (PATL70BA_0096).
2. 1-(5-Phospho-D-ribosyl)-ATP => Phosphoribosyl-AMP. 1-(5-Phospho-D-ribosyl)-ATP + H2O <=> Phosphoribosyl-AMP + Diphosphate (R04035, EC 3.6.1.31). Catalysed by phosphoribosyl-AMP cyclohydrolase / phosphoribosyl-ATP pyrophosphohydrolase: hisIE (PATL70BA_0104).
3. Phosphoribosyl-AMP => 5-(5-Phospho-D-ribosylaminoformimino)-1-(5-phosphoribosyl)-imidazole-4-carboxamide. Phosphoribosyl-AMP + H2O <=> 5-(5-Phospho-D-ribosylaminoformimino)-1-(5-phosphoribosyl)-imidazole-4-carboxamide (R04037, EC 3.5.4.19). Catalysed by phosphoribosyl-AMP cyclohydrolase / phosphoribosyl-ATP pyrophosphohydrolase: hisIE.
4. 5-(5-Phospho-D-ribosylaminoformimino)-1-(5-phosphoribosyl)-imidazole-4-carboxamide <=> N-(5'-Phospho-D-1'-ribulosylformimino)-5-amino-1-(5''-phospho-D-ribosyl)-4-imidazolecarboxamide (R04640, EC 5.3.1.16). Catalysed by phosphoribosylformimino-5-aminoimidazole carboxamide ribotide isomerase: hisA (PATL70BA_0102).
5. N-(5'-Phospho-D-1'-ribulosylformimino)-5-amino-1-(5''-phospho-D-ribosyl)-4-imidazolecarboxamide => D-erythro-1-(Imidazol-4-yl)glycerol 3-phosphate. N-(5'-Phospho-D-1'-ribulosylformimino)-5-amino-1-(5''-phospho-D-ribosyl)-4-imidazolecarboxamide + L-Glutamine <=> D-erythro-1-(Imidazol-4-yl)glycerol 3-phosphate + 1-(5'-Phosphoribosyl)-5-amino-4-imidazolecarboxamide + L-Glutamate (R04558, EC 4.3.2.10). Catalysed by imidazole glycerol-phosphate synthase subunit HisF: hisF (PATL70BA_0103); imidazole glycerol-phosphate synthase subunit HisH: hisH (PATL70BA_0101).
6. D-erythro-1-(Imidazol-4-yl)glycerol 3-phosphate => 3-(Imidazol-4-yl)-2-oxopropyl phosphate. D-erythro-1-(Imidazol-4-yl)glycerol 3-phosphate <=> 3-(Imidazol-4-yl)-2-oxopropyl phosphate + H2O (R03457, EC 4.2.1.19). Catalysed by imidazoleglycerol-phosphate dehydratase: hisB (PATL70BA_0100).
7. 3-(Imidazol-4-yl)-2-oxopropyl phosphate <=> L-Histidinol phosphate. L-Histidinol phosphate + 2-Oxoglutarate <=> 3-(Imidazol-4-yl)-2-oxopropyl phosphate + L-Glutamate (R03243, EC 2.6.1.9). Catalysed by histidinol-phosphate aminotransferase: hisC (PATL70BA_0099), hisC (PATL70BA_3124).
8. L-Histidinol phosphate => L-Histidinol. L-Histidinol phosphate + H2O <=> L-Histidinol + Orthophosphate (R03013, EC 3.1.3.15). Catalysed by histidinol-phosphatase (PHP family): PATL70BA_3131.
9. L-Histidinol => L-Histidinal. L-Histidinol + NAD+ <=> L-Histidinal + NADH + H+ (R03012, EC 1.1.1.23). Catalysed by histidinol dehydrogenase: hisD (PATL70BA_0098).
10. L-Histidinal => L-Histidine. L-Histidinal + H2O + NAD+ <=> L-Histidine + NADH + H+ (R01163, EC 1.1.1.23). Catalysed by histidinol dehydrogenase: hisD.

Name of this pathway: Histidine metabolism - Petrocella atlantisensis
KEGG pathway cbar00340
Class: Metabolism > Amino acid metabolism

Modules complete in this genome:
* Histidine biosynthesis, PRPP => histidine (M00026)
